Organism: Setaria italica
Source: MapMan bin assignment (PLAZA 5.0)

Reader (12):
Seita.3G070000, Seita.2G046200, Seita.6G022500, Seita.5G271100, Seita.9G059600, Seita.9G534000, Seita.7G231300, Seita.9G092900, Seita.2G149700, Seita.6G246600, Seita.5G156800, Seita.7G270400

MapMan bin: RNA processing > RNA modification > mRNA methylation > N6-methyladenosine methylation reading
Identifier: 16.5.8.2
Parent bin: RNA processing > RNA modification > mRNA methylation
Child terms with annotated genes: RNA processing > RNA modification > mRNA methylation > N6-methyladenosine methylation reading > methylation reader (ECT) (12)
